MapMan bin: Protein homeostasis > ubiquitin-proteasome system > ubiquitin-fold protein deconjugation > ubiquitin deconjugation > UCH deubiquitinase activities > deubiquitinase (UCH1/2)
Species: Lonicera japonica
Database: MapMan bin assignment (PLAZA 5.0)
Identifier: 19.2.3.1.3.1
Parent bin: Protein homeostasis > ubiquitin-proteasome system > ubiquitin-fold protein deconjugation > ubiquitin deconjugation > UCH deubiquitinase activities

Genes assigned to this bin (1):
- Lj2C1108G7
